N-acetylneuraminate degradation in Acidipropionibacterium jensenii

Class: Amino-sugar metabolism. Proteins placed by automatic annotation (unreviewed entries).

Sub-pathway: D-fructose 6-phosphate from N-acetylneuraminate
Step 5 of 5: glucosamine-6-phosphate deaminase (EC 3.5.99.6). Genes: nagB (NCTC13652_02878, A0A3S4V9C6)
  alpha-D-glucosamine 6-phosphate + H2O = beta-D-fructose 6-phosphate + NH4(+) [RHEA:12172]
